Organism: Gomphillus americanus. Proteins placed by automatic annotation (unreviewed entries).

Sub-pathway: L-histidine from 5-phospho-alpha-D-ribose 1-diphosphate
Step 1 of 9: ATP phosphoribosyltransferase (EC 2.4.2.17). Genes: GOMPHAMPRED_000772 (A0A8H3I5B1)
  1-(5-phospho-beta-D-ribosyl)-ATP + diphosphate = 5-phospho-alpha-D-ribose 1-diphosphate + ATP [RHEA:18473]
Step 3 of 9: phosphoribosyl-AMP cyclohydrolase (EC 3.5.4.19); phosphoribosyl-ATP diphosphatase (EC 3.6.1.31); histidinol dehydrogenase (EC 1.1.1.23). Genes: GOMPHAMPRED_000464 (A0A8H3EDH9)
  1-(5-phospho-beta-D-ribosyl)-5'-AMP + H2O = 1-(5-phospho-beta-D-ribosyl)-5-[(5-phospho-beta-D-ribosylamino)methylideneamino]imidazole-4-carboxamide [RHEA:20049]
  1-(5-phospho-beta-D-ribosyl)-ATP + H2O = 1-(5-phospho-beta-D-ribosyl)-5'-AMP + diphosphate + H(+) [RHEA:22828]
  L-histidinol + 2 NAD(+) + H2O = L-histidine + 2 NADH + 3 H(+) [RHEA:20641]
Step 4 of 9: 1-(5-phosphoribosyl)-5-[(5-phosphoribosylamino)methylideneamino]imidazole-4-carboxamide isomerase (EC 5.3.1.16). Genes: HIS7 (GOMPHAMPRED_005594, A0A8H3FSQ1)
  1-(5-phospho-beta-D-ribosyl)-5-[(5-phospho-beta-D-ribosylamino)methylideneamino]imidazole-4-carboxamide = 5-[(5-phospho-1-deoxy-D-ribulos-1-ylimino)methylamino]-1-(5-phospho-beta-D-ribosyl)imidazole-4-carboxamide [RHEA:15469]
Step 5 of 9: imidazole glycerol-phosphate synthase (EC 4.3.2.10); glutaminase (EC 3.5.1.2). Genes: GOMPHAMPRED_008275 (A0A8H3EYD9)
  5-[(5-phospho-1-deoxy-D-ribulos-1-ylimino)methylamino]-1-(5-phospho-beta-D-ribosyl)imidazole-4-carboxamide + L-glutamine = D-erythro-1-(imidazol-4-yl)glycerol 3-phosphate + 5-amino-1-(5-phospho-beta-D-ribosyl)imidazole-4-carboxamide + L-glutamate + H(+) [RHEA:24793]
  L-glutamine + H2O = L-glutamate + NH4(+) [RHEA:15889]
Step 6 of 9: imidazoleglycerol-phosphate dehydratase (EC 4.2.1.19). Genes: GOMPHAMPRED_003850 (A0A8H3FKA0)
  D-erythro-1-(imidazol-4-yl)glycerol 3-phosphate = 3-(imidazol-4-yl)-2-oxopropyl phosphate + H2O [RHEA:11040]
Step 8 of 9: histidinol-phosphatase (EC 3.1.3.15). Genes: GOMPHAMPRED_004554 (A0A8H3FL13)
  L-histidinol phosphate + H2O = L-histidinol + phosphate [RHEA:14465]

Pathway: L-histidine biosynthesis (amino-acid biosynthesis) in Gomphillus americanus.
